Phosphatidylcholine biosynthesis in Malassezia globosa CBS 7966

Class: Phospholipid metabolism. Proteins placed by automatic annotation (unreviewed entries).

Member: phosphatidyl-N-methylethanolamine N-methyltransferase (EC 2.1.1.71). Genes: MGL_0956 (A8PVU2)
  a 1,2-diacyl-sn-glycero-3-phospho-N-methylethanolamine + S-adenosyl-L-methionine = a 1,2-diacyl-sn-glycero-3-phospho-N,N-dimethylethanolamine + S-adenosyl-L-homocysteine + H(+) [RHEA:32735]
  a 1,2-diacyl-sn-glycero-3-phospho-N,N-dimethylethanolamine + S-adenosyl-L-methionine = a 1,2-diacyl-sn-glycero-3-phosphocholine + S-adenosyl-L-homocysteine + H(+) [RHEA:32739]
